ZNF273: predicted functional interactions
Reactome functional interaction network. Organism: Homo sapiens.

ZNF273 has a predicted functional interaction (classifier score) with SP8 (0.96), VEZF1 (0.89), YY2 (0.89), ZBTB11 (0.89), ZBTB41 (0.89), ZFP2 (0.88), ZFP41 (0.89), ZFP57 (0.89), ZFP69 (0.89), ZFP69B (0.89), ZKSCAN1 (0.89), ZKSCAN4 (0.89), ZNF10 (0.89), ZNF100 (0.90), ZNF101 (0.89), ZNF107 (0.89), ZNF124 (0.89), ZNF165 (0.89), ZNF169 (0.91), ZNF180 (0.89), ZNF20 (0.91), ZNF221 (0.89), ZNF223 (0.89), ZNF232 (0.89), ZNF248 (0.89), ZNF25 (0.89), ZNF263 (0.89), ZNF266 (0.89), ZNF275 (0.89), ZNF284 (0.88), ZNF319 (0.89), ZNF32 (0.89), ZNF329 (0.89), ZNF337 (0.89), ZNF341 (0.89), ZNF343 (0.89), ZNF362 (0.89), ZNF382 (0.89), ZNF394 (0.89), ZNF397 (0.91), ZNF398 (0.89), ZNF404 (0.89), ZNF408 (0.89), ZNF418 (0.89), ZNF425 (0.89), ZNF433 (0.89), ZNF436 (0.89), ZNF439 (0.89), ZNF44 (0.89), ZNF440 (0.91), ZNF441 (0.89), ZNF442 (0.89), ZNF443 (0.89), ZNF449 (0.89), ZNF486 (0.89), ZNF490 (0.89), ZNF491 (0.89), ZNF512 (0.96), ZNF517 (0.89), ZNF529 (0.91), ZNF550 (0.89), ZNF554 (0.91), ZNF555 (0.89), ZNF556 (0.89), ZNF557 (0.89), ZNF558 (0.91), ZNF559 (0.89), ZNF560 (0.89), ZNF563 (0.89), ZNF566 (0.89), ZNF57 (0.89), ZNF575 (0.89), ZNF581 (0.89), ZNF582 (0.89), ZNF584 (0.89), ZNF596 (0.89), ZNF599 (0.89), ZNF614 (0.89), ZNF619 (0.89), ZNF620 (0.89), ZNF625 (0.89), ZNF627 (0.91), ZNF646 (0.89), ZNF648 (0.89), ZNF664 (0.89), ZNF669 (0.89), ZNF670 (0.89), ZNF674 (0.89), ZNF680 (0.92), ZNF682 (0.89), ZNF684 (0.89), ZNF69 (0.89), ZNF697 (0.89), ZNF70 (0.89), ZNF700 (0.89), ZNF705A (0.89), ZNF705G (0.89), ZNF707 (0.96), ZNF709 (0.88), ZNF736 (0.88), ZNF749 (0.89), ZNF75A (0.89), ZNF764 (0.89), ZNF77 (0.89), ZNF773 (0.89), ZNF778 (0.89), ZNF785 (0.89), ZNF79 (0.89), ZNF791 (0.89), ZNF799 (0.89), ZNF80 (0.89), ZNF800 (0.89), ZNF823 (0.89), ZNF829 (0.89), ZNF83 (0.88), ZNF844 (0.89), ZNF846 (0.89), ZNF875 (0.88), ZNF883 (0.89), ZNF891 (0.89), ZSCAN16 (0.89), ZSCAN22 (0.89), ZSCAN29 (0.88), ZSCAN4 (0.88), ZSCAN9 (0.88).